One subsystem of EMBL GEMs Aeromonas schubertii WL1483, a genome-scale metabolic model of Aeromonas schubertii WL1483: 4 reactions and 7 genes.
The model file names no subsystems; reactions are grouped by the subsystem or pathway that their identifiers have in BiGG, VMH, KEGG or MetaCyc, so a group may be only a fragment of its pathway.

1. Methylglyoxal synthase, EC 4.2.3.3
   Dihydroxyacetone phosphate → Methylglyoxal + Phosphate  (cytosol)
   Genes: WP_050666655.1 (can also be spontaneous)

2. Aldose reductase (methylglyoxal), EC 1.1.1.-
   H+ + Methylglyoxal + NADPH → Acetol + NADP+  (cytosol)
   Genes: WP_060585755.1

3. Lactoylglutathione lyase, EC 4.4.1.5
   Reduced glutathione + Methylglyoxal → (R)-S-Lactoylglutathione  (cytosol)
   Genes: WP_050667243.1 or WP_060586555.1 or WP_060586739.1

4. Hydroxyacylglutathione hydrolase, EC 3.1.2.6
   H2O + (R)-S-Lactoylglutathione → Reduced glutathione + H+ + D-Lactate  (cytosol)
   Genes: WP_060586323.1 or WP_060586812.1

Genes: WP_060585755.1, WP_060586323.1, WP_060586812.1, WP_050667243.1, WP_060586555.1, WP_060586739.1, WP_050666655.1

Subsystem: Methylglyoxal Metabolism